Glycine, serine and threonine metabolism in unclassified Paraeggerthella (metagenomic species pangenome msp_1472c)
Subsystem of Gut microbiome atlas model msp_1472c, a genome-scale metabolic model of unclassified Paraeggerthella (metagenomic species pangenome msp_1472c). It holds 7 reactions.
The model file names no subsystems; reactions are grouped by the subsystem or pathway that their identifiers have in BiGG, VMH, KEGG or MetaCyc, so a group may be only a fragment of its pathway.

1. L-serine ammonia-lyase (rxn00165), EC 4.2.1.13, 4.3.1.15, 4.3.1.17, 4.3.1.19
   L-Serine → NH3 + Pyruvate  (cytosol)

2. ATP:L-aspartate 4-phosphotransferase (rxn00337), EC 2.7.2.4
   ATP + L-Aspartate + H+ ⇌ ADP + 4-Phospho-L-aspartate  (cytosol)

3. L-Aspartate-4-semialdehyde:NADP+ oxidoreductase (phosphorylating) (rxn01643), EC 1.2.1.11
   NADP + Phosphate + L-Aspartate4-semialdehyde ⇌ NADPH + 4-Phospho-L-aspartate  (cytosol)

4. Aminoacetone:oxygen oxidoreductase(deaminating)(flavin-containing) (rxn01833), EC 1.4.3.4, 1.4.3.6, 1.4.3.21
   H2O + O2 + Aminoacetone → NH3 + H2O2 + 2-Oxopropanal  (cytosol)

5. 3-Phosphoserine:2-oxoglutarate aminotransferase (rxn02914), EC 2.6.1.52
   2-Oxoglutarate + phosphoserine ⇌ L-Glutamate + 3-Phosphonooxypyruvate  (cytosol)

6. 3-Phospho-D-glycerate:NAD+ 2-oxidoreductase (rxn01101), EC 1.1.1.95
   NADH + H+ + 3-Phosphonooxypyruvate → NAD + 3-Phosphoglycerate  (cytosol)

7. L-2,4-diaminobutanoate carboxy-lyase (rxn07465), EC 4.1.1.86
   H+ + L-2,4-Diaminobutyrate → CO2 + 1,3-Propanediamine  (cytosol)